L-proline degradation into L-glutamate in Penicillium nalgiovense

Class: Amino-acid degradation. Proteins placed by automatic annotation (unreviewed entries).

Sub-pathway: L-glutamate from L-proline
Step 2 of 2: L-glutamate gamma-semialdehyde dehydrogenase (EC 1.2.1.88). Genes: PENNAL_c0050G05638 (A0A1V6XX82), PENNAL_c0022G11244 (A0A1V6YFX1), PENNAL_c0017G05819 (A0A1V6YLS7)
  L-glutamate 5-semialdehyde + NAD(+) + H2O = L-glutamate + NADH + 2 H(+) [RHEA:30235]
